Organism: Citrobacter youngae ATCC 29220
Category: Metabolite Pathway / Metabolic
Propagated by homology from SMP0000791

Summary:
L-Alanine is an essential component of both proteins and Peptidoglycan. Peptidoglycan also contain about three molecules of D-alanine for every L-alanine, comprising of only about 10% of the total alanine synthesized flowing into peptidoglycan. (More info can be found at L-alanine metabolism pathway: PW000788 or SMP0000810) In this pathway, D-amino acid dehydrogenase degrades D-alanine to form pyruvate, pyruvate then serving as a source of carbon for central metabolism. D-alanine can be formed by either biosynthetic alanine racemase or catabolic alanine racemase. D-alanine is required for forming cell wall peptidoglycan (murein). D-alanine is metabolized by ATP driven D-alanine ligase A and B resulting in D-alanyl-D-alanine. This product is incorporated into peptidoglycan biosynthesis.

Compounds and other labels in the diagram:
1,6-Anhydrous-N-Acetylmuramyl-tetrapeptide; 1,6-Anhydrous-N-Acetylmuramyl-tripeptide; Adenosine diphosphate; Adenosine triphosphate; Ammonium; an electron-transfer quinone; Aspartate; D-Alanine; D-Alanyl-D-alanine; electron-transfer quinol; L-Alanine;  L-Glutamate; Ornithine; Phosphate; Pyruvic acid; Sulfate; Water

Pathway: D-Alanine Metabolism (SMP0644031)